Organism: Poseidonibacter parvus. Proteins placed by automatic annotation (unreviewed entries).

Sub-pathway: L-isoleucine from 2-oxobutanoate
Step 1 of 4: acetolactate synthase (EC 2.2.1.6). Genes: LPB137_07535 (A0A1P8KMD0), LPB137_07530 (A0A1P8KMD1)
  2 pyruvate + H(+) = (2S)-2-acetolactate + CO2 [RHEA:25249]
Step 2 of 4: ketol-acid reductoisomerase (NADP(+)) (EC 1.1.1.86); ketol-acid reductoisomerase [NAD(P)(+)] (EC 1.1.1.383). Genes: ilvC (LPB137_12490, A0A1P8KQ21)
  (2R)-2,3-dihydroxy-3-methylbutanoate + NADP(+) = (2S)-2-acetolactate + NADPH + H(+) [RHEA:22068]
  (2R,3R)-2,3-dihydroxy-3-methylpentanoate + NADP(+) = (S)-2-ethyl-2-hydroxy-3-oxobutanoate + NADPH + H(+) [RHEA:13493]
Step 3 of 4: dihydroxy-acid dehydratase (EC 4.2.1.9). Genes: ilvD (LPB137_13055, A0A1P8KQB0)
  (2R,3R)-2,3-dihydroxy-3-methylpentanoate = (S)-3-methyl-2-oxopentanoate + H2O [RHEA:27694]
  (2R)-2,3-dihydroxy-3-methylbutanoate = 3-methyl-2-oxobutanoate + H2O [RHEA:24809]
Step 4 of 4: branched-chain-amino-acid transaminase (EC 2.6.1.42). Genes: ilvE (LPB137_00840, A0A1P8KIV2)
  L-valine + 2-oxoglutarate = 3-methyl-2-oxobutanoate + L-glutamate [RHEA:24813]
  L-isoleucine + 2-oxoglutarate = (S)-3-methyl-2-oxopentanoate + L-glutamate [RHEA:24801]
  L-leucine + 2-oxoglutarate = 4-methyl-2-oxopentanoate + L-glutamate [RHEA:18321]

Pathway: L-isoleucine biosynthesis (amino-acid biosynthesis) in Poseidonibacter parvus.
